A KEGG organism pathway
Organism: Legionella lytica (Prokaryotes > Bacteria > other Gammaproteobacteria > Legionella)
Derived from the reference map by orthology, which does not show that the pathway is active here.

## Reaction sequence 1
(1) L-Glutamate => gamma-L-Glutamyl-L-cysteine. ATP + L-Glutamate + L-Cysteine <=> ADP + Orthophosphate + gamma-L-Glutamyl-L-cysteine (R00894, EC 6.3.2.2). Catalysed by glutamate---cysteine ligase: gshA (J2N86_06600); glutamate---cysteine ligase / carboxylate-amine ligase: J2N86_05835, J2N86_14345.
(2) gamma-L-Glutamyl-L-cysteine => Glutathione. ATP + gamma-L-Glutamyl-L-cysteine + Glycine <=> ADP + Orthophosphate + Glutathione (R00497, EC 6.3.2.3). Catalysed by glutathione synthase: gshB (J2N86_06605).

## Further reactions
  NADPH + Glutathione disulfide => NADP+ + Glutathione. 2 Glutathione + NADP+ <=> Glutathione disulfide + NADPH + H+ (R00115, EC 1.8.1.7). Catalysed by glutathione reductase (NADPH): gorA (J2N86_12330).
  Glutathione => Glutathione disulfide. Hydrogen peroxide + 2 Glutathione <=> Glutathione disulfide + 2 H2O (R00274, EC 1.11.1.9). Catalysed by glutathione peroxidase: J2N86_03575.
  Glutathione => Cys-Gly + L-Glutamate. Glutathione + H2O <=> Cys-Gly + L-Glutamate (R00494, EC 3.4.19.13). Catalysed by gamma-glutamyltranspeptidase / glutathione hydrolase: ggt (J2N86_03365).
  Cys-Gly => Glycine + L-Cysteine. Cys-Gly + H2O <=> L-Cysteine + Glycine (R00899, EC 3.4.11.1, 3.4.11.2). Catalysed by leucyl aminopeptidase: J2N86_02710, J2N86_02725; aminopeptidase N: pepN (J2N86_08750), pepN (J2N86_12615).
  Glutathione + L-Amino acid => (5-L-Glutamyl)-L-amino acid + Cys-Gly. Glutathione + L-Amino acid <=> Cys-Gly + (5-L-Glutamyl)-L-amino acid (R01262, EC 2.3.2.2). Catalysed by gamma-glutamyltranspeptidase / glutathione hydrolase: ggt.
  RX + Glutathione => R-S-Glutathione. RX + Glutathione <=> Halide + R-S-Glutathione (R03522, EC 2.5.1.18). Catalysed by glutathione S-transferase: gstA (J2N86_10515).
  R-S-Glutathione => R-S-Cysteinylglycine + L-Glutamate. R-S-Glutathione + H2O <=> R-S-Cysteinylglycine + L-Glutamate (R03916, EC 2.3.2.2). Catalysed by gamma-glutamyltranspeptidase / glutathione hydrolase: ggt.
  R-S-Cysteinylglycine => S-Substituted L-cysteine + Glycine. R-S-Cysteinylglycine + H2O <=> S-Substituted L-cysteine + Glycine (R04951, EC 3.4.11.1, 3.4.11.2). Catalysed by leucyl aminopeptidase: J2N86_02710, J2N86_02725; aminopeptidase N: pepN.
  NADP+ => NADPH. Isocitrate + NADP+ <=> 2-Oxoglutarate + CO2 + NADPH + H+ (R00267, EC 1.1.1.42). Catalysed by isocitrate dehydrogenase: icd (J2N86_11115).
  NADP+ => NADPH. beta-D-Glucose 6-phosphate + NADP+ <=> D-Glucono-1,5-lactone 6-phosphate + NADPH + H+ (R02736, EC 1.1.1.363, 1.1.1.49). Catalysed by glucose-6-phosphate 1-dehydrogenase: zwf (J2N86_01945).

## Compounds on the reference map, across all species
NADPH; NADP+; Acetyl-CoA; L-Glutamate; Glycine; Glutathione; Ascorbate; L-Ornithine; L-Cysteine; Glutathione disulfide; Putrescine; L-Amino acid; Spermidine; gamma-L-Glutamyl-L-cysteine; Spermine; RX; Cys-Gly; Cadaverine; 5-Oxoproline; Trypanothione; R-S-Glutathione; Trypanothione disulfide; Bis-gamma-glutamylcystine; (5-L-Glutamyl)-L-amino acid; Dehydroascorbate; S-Substituted L-cysteine; S-Substituted N-acetyl-L-cysteine; R-S-Cysteinylglycine; Glutathionylspermidine; Glutathionylspermine; Bis(glutathionyl)spermine; Bis(glutathionyl)spermine disulfide; Aminopropylcadaverine; Glutathionylaminopropylcadaverine; Homotrypanothione; Homotrypanothione disulfide; Tryparedoxin; Tryparedoxin disulfide

This pathway is Glutathione metabolism - Legionella lytica.
KEGG pathway lly00480
Class: Metabolism > Metabolism of other amino acids

## Modules complete in this genome
  Glutathione biosynthesis, glutamate => glutathione (M00118)

## Related pathways
  Arginine biosynthesis; Alanine, aspartate and glutamate metabolism; Cysteine and methionine metabolism; Taurine and hypotaurine metabolism; Cyanoamino acid metabolism
